Prephenate biosynthesis in Cercospora berteroae

Class: Metabolic intermediate biosynthesis. Proteins placed by automatic annotation (unreviewed entries).

Sub-pathway: prephenate from chorismate
Step 1 of 1: chorismate mutase (EC 5.4.99.5). Genes: CBER1_01836 (A0A2S6CA57)
  chorismate = prephenate [RHEA:13897]
